# Purine metabolism - Massilia litorea
KEGG pathway mlir00230
Organism: Massilia litorea (Prokaryotes > Bacteria > Betaproteobacteria > Massilia)
Projected from a reference pathway through KEGG orthologs, so not all of it need apply to this organism.
Class: Metabolism > Nucleotide metabolism

## De novo purine biosynthesis, PRPP + glutamine => IMP (module M00048, complete in this genome)
(1) 5-Phospho-alpha-D-ribose 1-diphosphate + L-Glutamine => 5-Phosphoribosylamine. 5-Phosphoribosylamine + Diphosphate + L-Glutamate <=> L-Glutamine + 5-Phospho-alpha-D-ribose 1-diphosphate + H2O (R01072, EC 2.4.2.14). Catalysed by amidophosphoribosyltransferase: purF (LPB04_12275).
(2) 5-Phosphoribosylamine => 5'-Phosphoribosylglycinamide. ATP + 5-Phosphoribosylamine + Glycine <=> ADP + Orthophosphate + 5'-Phosphoribosylglycinamide (R04144, EC 6.3.4.13). Catalysed by phosphoribosylamine---glycine ligase: purD (LPB04_09820).
(3) 5'-Phosphoribosylglycinamide => 5'-Phosphoribosyl-N-formylglycinamide. 10-Formyltetrahydrofolate + 5'-Phosphoribosylglycinamide <=> Tetrahydrofolate + 5'-Phosphoribosyl-N-formylglycinamide (R04325, EC 2.1.2.2). Catalysed by phosphoribosylglycinamide formyltransferase 1: LPB04_10515. Alternatively: Formate + ATP + 5'-Phosphoribosylglycinamide <=> ADP + Orthophosphate + 5'-Phosphoribosyl-N-formylglycinamide (R06974, EC 6.3.1.21). Catalysed by phosphoribosylglycinamide formyltransferase 2: purT (LPB04_12870).
(4) 5'-Phosphoribosyl-N-formylglycinamide => 2-(Formamido)-N1-(5'-phosphoribosyl)acetamidine. ATP + 5'-Phosphoribosyl-N-formylglycinamide + L-Glutamine + H2O <=> ADP + Orthophosphate + 2-(Formamido)-N1-(5'-phosphoribosyl)acetamidine + L-Glutamate (R04463, EC 6.3.5.3). Catalysed by phosphoribosylformylglycinamidine synthase: purL (LPB04_18075).
(5) 2-(Formamido)-N1-(5'-phosphoribosyl)acetamidine => Aminoimidazole ribotide. ATP + 2-(Formamido)-N1-(5'-phosphoribosyl)acetamidine <=> ADP + Orthophosphate + Aminoimidazole ribotide (R04208, EC 6.3.3.1). Catalysed by phosphoribosylformylglycinamidine cyclo-ligase: purM (LPB04_08030).
(6) Aminoimidazole ribotide => 5-Carboxyamino-1-(5-phospho-D-ribosyl)imidazole. ATP + Aminoimidazole ribotide + HCO3- <=> ADP + Orthophosphate + 5-Carboxyamino-1-(5-phospho-D-ribosyl)imidazole (R07404, EC 6.3.4.18). Catalysed by 5-(carboxyamino)imidazole ribonucleotide synthase: LPB04_08185.
(7) 5-Carboxyamino-1-(5-phospho-D-ribosyl)imidazole <=> 1-(5-Phospho-D-ribosyl)-5-amino-4-imidazolecarboxylate (R07405, EC 5.4.99.18). Catalysed by 5-(carboxyamino)imidazole ribonucleotide mutase: purE (LPB04_08180).
(8) 1-(5-Phospho-D-ribosyl)-5-amino-4-imidazolecarboxylate <=> 1-(5'-Phosphoribosyl)-5-amino-4-(N-succinocarboxamide)-imidazole. ATP + 1-(5-Phospho-D-ribosyl)-5-amino-4-imidazolecarboxylate + L-Aspartate <=> ADP + Orthophosphate + 1-(5'-Phosphoribosyl)-5-amino-4-(N-succinocarboxamide)-imidazole (R04591, EC 6.3.2.6). Catalysed by phosphoribosylaminoimidazole-succinocarboxamide synthase: LPB04_08175.
(9) 1-(5'-Phosphoribosyl)-5-amino-4-(N-succinocarboxamide)-imidazole <=> 1-(5'-Phosphoribosyl)-5-amino-4-imidazolecarboxamide. 1-(5'-Phosphoribosyl)-5-amino-4-(N-succinocarboxamide)-imidazole <=> Fumarate + 1-(5'-Phosphoribosyl)-5-amino-4-imidazolecarboxamide (R04559, EC 4.3.2.2). Catalysed by adenylosuccinate lyase: purB (LPB04_04175).
(10) 1-(5'-Phosphoribosyl)-5-amino-4-imidazolecarboxamide => 1-(5'-Phosphoribosyl)-5-formamido-4-imidazolecarboxamide. 10-Formyltetrahydrofolate + 1-(5'-Phosphoribosyl)-5-amino-4-imidazolecarboxamide <=> Tetrahydrofolate + 1-(5'-Phosphoribosyl)-5-formamido-4-imidazolecarboxamide (R04560, EC 2.1.2.3). Catalysed by phosphoribosylaminoimidazolecarboxamide formyltransferase / IMP cyclohydrolase: purH (LPB04_02035).
(11) 1-(5'-Phosphoribosyl)-5-formamido-4-imidazolecarboxamide <=> IMP. IMP + H2O <=> 1-(5'-Phosphoribosyl)-5-formamido-4-imidazolecarboxamide (R01127, EC 3.5.4.10). Catalysed by phosphoribosylaminoimidazolecarboxamide formyltransferase / IMP cyclohydrolase: purH.

## Adenine ribonucleotide degradation, AMP => Urate (module M00958, complete in this genome)
(1) AMP => IMP. Reaction R00181. No gene is listed for this step.
(2) IMP => Inosine. IMP + H2O <=> Inosine + Orthophosphate (R01126, EC 3.1.3.5). Catalysed by 5'-nucleotidase: LPB04_00915, LPB04_19370; 5'/3'-nucleotidase: surE (LPB04_12695).
(3) From the substrate of step 1: AMP => Adenosine. AMP + H2O <=> Adenosine + Orthophosphate (R00183, EC 3.1.3.5). Catalysed by 5'-nucleotidase: LPB04_00915, LPB04_19370; 5'/3'-nucleotidase: surE.
(4) Adenosine => Inosine. Adenosine + H2O <=> Inosine + Ammonia (R01560, EC 3.5.4.4). Catalysed by adenosine deaminase: LPB04_00925; purine-nucleoside/S-methyl-5'-thioadenosine phosphorylase / adenosine deaminase: pgeF (LPB04_19520).
(5) Inosine <=> Hypoxanthine. Inosine + Orthophosphate <=> Hypoxanthine + alpha-D-Ribose 1-phosphate (R01863, EC 2.4.2.1). Catalysed by purine-nucleoside phosphorylase: xapA (LPB04_00830); purine-nucleoside/S-methyl-5'-thioadenosine phosphorylase / adenosine deaminase: pgeF.
(6) Hypoxanthine => Xanthine. Hypoxanthine + NAD+ + H2O <=> Xanthine + NADH + H+ (R01768, EC 1.17.1.4). Catalysed by xanthine dehydrogenase YagR molybdenum-binding subunit: LPB04_04855, LPB04_05850, LPB04_18410; xanthine dehydrogenase YagS FAD-binding subunit: LPB04_04860, LPB04_05845, LPB04_18415; xanthine dehydrogenase small subunit: xdhA (LPB04_00945); xanthine dehydrogenase large subunit: xdhB (LPB04_00940); xanthine dehydrogenase YagT iron-sulfur-binding subunit: LPB04_04865, LPB04_05840, paoA (LPB04_18420).
(7) Xanthine => Urate. Xanthine + NAD+ + H2O <=> Urate + NADH + H+ (R02103, EC 1.17.1.4). Catalysed by xanthine dehydrogenase YagR molybdenum-binding subunit: LPB04_04855, LPB04_05850, LPB04_18410; xanthine dehydrogenase YagS FAD-binding subunit: LPB04_04860, LPB04_05845, LPB04_18415; xanthine dehydrogenase small subunit: xdhA; xanthine dehydrogenase large subunit: xdhB; xanthine dehydrogenase YagT iron-sulfur-binding subunit: LPB04_04865, LPB04_05840, paoA.

## Guanine ribonucleotide biosynthesis, IMP => GDP,GTP (module M00050, complete in this genome)
(1) IMP => Xanthosine 5'-phosphate. IMP + NAD+ + H2O <=> Xanthosine 5'-phosphate + NADH + H+ (R01130, EC 1.1.1.205). Catalysed by IMP dehydrogenase: guaB (LPB04_16025).
(2) Xanthosine 5'-phosphate => GMP. ATP + Xanthosine 5'-phosphate + Ammonia <=> AMP + Diphosphate + GMP (R01230, EC 6.3.5.2). Catalysed by GMP synthase (glutamine-hydrolysing): guaA (LPB04_16030). Alternatively: ATP + Xanthosine 5'-phosphate + L-Glutamine + H2O <=> AMP + Diphosphate + GMP + L-Glutamate (R01231, EC 6.3.5.2). Catalysed by GMP synthase (glutamine-hydrolysing): guaA.
(3) GMP <=> GDP. ATP + GMP <=> ADP + GDP (R00332, EC 2.7.4.8). Catalysed by guanylate kinase: gmk (LPB04_11305).
(4) GDP <=> GTP. ATP + GDP <=> ADP + GTP (R00330, EC 2.7.4.6). Catalysed by nucleoside-diphosphate kinase: ndk (LPB04_12725).

## Adenine ribonucleotide biosynthesis, IMP => ADP,ATP (module M00049, complete in this genome)
(1) IMP => N6-(1,2-Dicarboxyethyl)-AMP. GTP + IMP + L-Aspartate <=> GDP + Orthophosphate + N6-(1,2-Dicarboxyethyl)-AMP (R01135, EC 6.3.4.4). Catalysed by adenylosuccinate synthase: LPB04_12795.
(2) N6-(1,2-Dicarboxyethyl)-AMP => AMP. N6-(1,2-Dicarboxyethyl)-AMP <=> Fumarate + AMP (R01083, EC 4.3.2.2). Catalysed by adenylosuccinate lyase: purB.
(3) AMP <=> ADP. ATP + AMP <=> 2 ADP (R00127, EC 2.7.4.3). Catalysed by adenylate kinase: adk (LPB04_22290).
(4) ADP <=> ATP. ATP + NDP <=> ADP + Nucleoside triphosphate (R00331, EC 2.7.4.6). Catalysed by nucleoside-diphosphate kinase: ndk.

## Deoxyribonucleotide biosynthesis, ADP/GDP/CDP/UDP => dATP/dGTP/dCTP/dUTP (module M00053, complete in this genome)
(1) ADP => dADP. dADP + Thioredoxin disulfide + H2O <=> Thioredoxin + ADP (R02017, EC 1.17.4.1). Catalysed by ribonucleoside-diphosphate reductase alpha chain: LPB04_02420, LPB04_08935; ribonucleoside-diphosphate reductase beta chain: LPB04_08940.
(2) dADP <=> dATP. ATP + dADP <=> ADP + dATP (R01137, EC 2.7.4.6). Catalysed by nucleoside-diphosphate kinase: ndk.
(3) New starting compound: GDP => dGDP. dGDP + Thioredoxin disulfide + H2O <=> GDP + Thioredoxin (R02019, EC 1.17.4.1). Catalysed by ribonucleoside-diphosphate reductase alpha chain: LPB04_02420, LPB04_08935; ribonucleoside-diphosphate reductase beta chain: LPB04_08940.
(4) dGDP <=> dGTP. ATP + dGDP <=> ADP + dGTP (R01857, EC 2.7.4.6). Catalysed by nucleoside-diphosphate kinase: ndk.
(5) New starting compound: CDP => dCDP. dCDP + Thioredoxin disulfide + H2O <=> Thioredoxin + CDP (R02024, EC 1.17.4.1). Catalysed by ribonucleoside-diphosphate reductase alpha chain: LPB04_02420, LPB04_08935; ribonucleoside-diphosphate reductase beta chain: LPB04_08940.
(6) dCDP => dCTP. ATP + dCDP <=> ADP + dCTP (R02326, EC 2.7.4.6). Catalysed by nucleoside-diphosphate kinase: ndk.
(7) New starting compound: UDP => dUDP. dUDP + Thioredoxin disulfide + H2O <=> Thioredoxin + UDP (R02018, EC 1.17.4.1). Catalysed by ribonucleoside-diphosphate reductase alpha chain: LPB04_02420, LPB04_08935; ribonucleoside-diphosphate reductase beta chain: LPB04_08940.
(8) dUDP => dUTP. ATP + dUDP <=> ADP + dUTP (R02331, EC 2.7.4.6). Catalysed by nucleoside-diphosphate kinase: ndk.

## Guanine ribonucleotide degradation, GMP => Urate (module M00959, complete in this genome)
(1) GMP => Guanosine. GMP + H2O <=> Guanosine + Orthophosphate (R01227, EC 3.1.3.5). Catalysed by 5'-nucleotidase: LPB04_00915, LPB04_19370; 5'/3'-nucleotidase: surE.
(2) Guanosine <=> Guanine. Guanosine + Orthophosphate <=> Guanine + alpha-D-Ribose 1-phosphate (R02147, EC 2.4.2.1). Catalysed by purine-nucleoside phosphorylase: xapA; purine-nucleoside/S-methyl-5'-thioadenosine phosphorylase / adenosine deaminase: pgeF.
(3) Guanine => Xanthine. Guanine + H2O <=> Xanthine + Ammonia (R01676, EC 3.5.4.3). Catalysed by guanine deaminase: guaD (LPB04_00930).
(4) Xanthine => Urate. Reaction R02103 (LPB04_04855, LPB04_05850, LPB04_18410, LPB04_04860, LPB04_05845, LPB04_18415, xdhA, xdhB, LPB04_04865, LPB04_05840, paoA), as in step 7 of module M00958.

## Further reactions
5-Hydroxyisourate => 5-Hydroxy-2-oxo-4-ureido-2,5-dihydro-1H-imidazole-5-carboxylate. 5-Hydroxyisourate + H2O <=> 5-Hydroxy-2-oxo-4-ureido-2,5-dihydro-1H-imidazole-5-carboxylate (R06601, EC 3.5.2.17). Catalysed by 5-hydroxyisourate hydrolase: uraH (LPB04_00955), uraH (LPB04_07935).
(S)-Allantoin <=> Allantoate. (S)-Allantoin + H2O <=> Allantoate (R02425, EC 3.5.2.5). Catalysed by allantoinase: puuE (LPB04_00950).
D-Ribose 5-phosphate => 5-Phospho-alpha-D-ribose 1-diphosphate. ATP + D-Ribose 5-phosphate <=> AMP + 5-Phospho-alpha-D-ribose 1-diphosphate (R01049, EC 2.7.6.1). Catalysed by ribose-phosphate pyrophosphokinase: LPB04_03625.
1-(5'-Phosphoribosyl)-5-amino-4-imidazolecarboxamide <=> 5-Amino-4-imidazolecarboxyamide. 1-(5'-Phosphoribosyl)-5-amino-4-imidazolecarboxamide + Diphosphate <=> 5-Amino-4-imidazolecarboxyamide + 5-Phospho-alpha-D-ribose 1-diphosphate (R04378, EC 2.4.2.7). Catalysed by adenine phosphoribosyltransferase: LPB04_02445.
AMP => Adenine. AMP + H2O <=> Adenine + D-Ribose 5-phosphate (R00182, EC 3.2.2.4). Catalysed by pyrimidine/purine-5'-nucleotide nucleosidase: LPB04_19275.
Adenine => Hypoxanthine. Adenine + H2O <=> Hypoxanthine + Ammonia (R01244, EC 3.5.4.2). Catalysed by adenine deaminase: LPB04_10795.
Hypoxanthine => IMP. IMP + Diphosphate <=> Hypoxanthine + 5-Phospho-alpha-D-ribose 1-diphosphate (R01132, EC 2.4.2.8). Catalysed by hypoxanthine phosphoribosyltransferase: LPB04_06195.
Adenine <=> Deoxyadenosine. Deoxyadenosine + Orthophosphate <=> Adenine + 2-Deoxy-D-ribose 1-phosphate (R02557, EC 2.4.2.1). Catalysed by purine-nucleoside phosphorylase: xapA.
dAMP <=> dADP. ATP + dAMP <=> ADP + dADP (R01547, EC 2.7.4.3). Catalysed by adenylate kinase: adk.
dAMP <=> Deoxyadenosine. dAMP + H2O <=> Deoxyadenosine + Orthophosphate (R02088, EC 3.1.3.5, 3.1.3.89). Catalysed by 5'-nucleotidase: LPB04_00915, LPB04_19370; 5'/3'-nucleotidase: surE; 5'-nucleotidase: LPB04_15055.
Deoxyadenosine => Deoxyinosine. Deoxyadenosine + H2O <=> Deoxyinosine + Ammonia (R02556, EC 3.5.4.4). Catalysed by adenosine deaminase: LPB04_00925.
Deoxyinosine <=> Hypoxanthine. Deoxyinosine + Orthophosphate <=> Hypoxanthine + 2-Deoxy-D-ribose 1-phosphate (R02748, EC 2.4.2.1). Catalysed by purine-nucleoside phosphorylase: xapA.
AMP <=> Adenine. AMP + Diphosphate <=> Adenine + 5-Phospho-alpha-D-ribose 1-diphosphate (R00190, EC 2.4.2.7). Catalysed by adenine phosphoribosyltransferase: LPB04_02445.
Adenosine <=> AMP. ATP + Adenosine <=> ADP + AMP (R00185, EC 2.7.1.20). Catalysed by adenosine kinase: LPB04_08965.
Adenosine <=> Adenine. Adenosine + Orthophosphate <=> Adenine + alpha-D-Ribose 1-phosphate (R01561, EC 2.4.2.1). Catalysed by purine-nucleoside phosphorylase: xapA; purine-nucleoside/S-methyl-5'-thioadenosine phosphorylase / adenosine deaminase: pgeF.
Xanthine => Xanthosine 5'-phosphate. Xanthosine 5'-phosphate + Diphosphate <=> Xanthine + 5-Phospho-alpha-D-ribose 1-diphosphate (R02142, EC 2.4.2.8). Catalysed by hypoxanthine phosphoribosyltransferase: LPB04_06195.
Xanthosine 5'-phosphate => Xanthosine. Xanthosine 5'-phosphate + H2O <=> Xanthosine + Orthophosphate (R02719, EC 3.1.3.5). Catalysed by 5'-nucleotidase: LPB04_00915, LPB04_19370; 5'/3'-nucleotidase: surE.
Xanthosine <=> Xanthine. Xanthosine + Orthophosphate <=> Xanthine + alpha-D-Ribose 1-phosphate (R02297, EC 2.4.2.1). Catalysed by purine-nucleoside phosphorylase: xapA.
Urea => HCO3- + Ammonia. Urea + 2 H2O <=> HCO3- + 2 Ammonia (R13420, EC 3.5.1.5). Catalysed by urease subunit alpha: ureC (LPB04_06885); urease subunit beta: LPB04_06890; urease subunit gamma: LPB04_06895.
P1,P4-Bis(5'-adenosyl)tetraphosphate => ADP. P1,P4-Bis(5'-adenosyl)tetraphosphate + H2O <=> 2 ADP (R00125, EC 3.6.1.41). Catalysed by bis(5'-nucleosyl)-tetraphosphatase (symmetrical): LPB04_09130.
Guanine => GMP. GMP + Diphosphate <=> Guanine + 5-Phospho-alpha-D-ribose 1-diphosphate (R01229, EC 2.4.2.8). Catalysed by hypoxanthine phosphoribosyltransferase: LPB04_06195.
dGTP => dGMP. dGTP + H2O <=> dGMP + Diphosphate (R01855, EC 3.6.1.-). Catalysed by XTP/dITP diphosphohydrolase: rdgB (LPB04_11330).
dGMP <=> Deoxyguanosine. dGMP + H2O <=> Deoxyguanosine + Orthophosphate (R01968, EC 3.1.3.5, 3.1.3.89). Catalysed by 5'-nucleotidase: LPB04_00915, LPB04_19370; 5'/3'-nucleotidase: surE; 5'-nucleotidase: LPB04_15055.
dGMP <=> dGDP. ATP + dGMP <=> ADP + dGDP (R02090, EC 2.7.4.8). Catalysed by guanylate kinase: gmk.
N6-Succino-2-amino-2'-deoxyadenylate => dZMP. N6-Succino-2-amino-2'-deoxyadenylate <=> dZMP + Fumarate (R12851, EC 4.3.2.2). Catalysed by adenylosuccinate lyase: purB.
dZMP => dZDP. dZMP + ATP <=> dZDP + ADP (R12852, EC 2.7.4.8). Catalysed by guanylate kinase: gmk.
dZDP => dZTP. dZDP + ATP <=> dZTP + ADP (R12853, EC 2.7.4.6). Catalysed by nucleoside-diphosphate kinase: ndk.
Deoxyguanosine <=> Guanine. Deoxyguanosine + Orthophosphate <=> Guanine + 2-Deoxy-D-ribose 1-phosphate (R01969, EC 2.4.2.1). Catalysed by purine-nucleoside phosphorylase: xapA.
dGTP => Deoxyguanosine. dGTP + H2O <=> Deoxyguanosine + Triphosphate (R01856, EC 3.1.5.1). Catalysed by dGTPase: LPB04_03665.
GTP => Guanosine 3'-diphosphate 5'-triphosphate. ATP + GTP <=> AMP + Guanosine 3'-diphosphate 5'-triphosphate (R00429, EC 2.7.6.5). Catalysed by GTP pyrophosphokinase: LPB04_15475; GTP diphosphokinase / guanosine-3',5'-bis(diphosphate) 3'-diphosphatase: LPB04_11295.
Guanosine 3'-diphosphate 5'-triphosphate <=> Guanosine 3',5'-bis(diphosphate). Guanosine 3'-diphosphate 5'-triphosphate + H2O <=> Guanosine 3',5'-bis(diphosphate) + Orthophosphate (R03409, EC 3.6.1.11, 3.6.1.40). Catalysed by exopolyphosphatase / guanosine-5'-triphosphate,3'-diphosphate pyrophosphatase: LPB04_20770.
Guanosine 3',5'-bis(diphosphate) <=> GDP. Guanosine 3',5'-bis(diphosphate) + H2O <=> GDP + Diphosphate (R00336, EC 3.1.7.2). Catalysed by GTP diphosphokinase / guanosine-3',5'-bis(diphosphate) 3'-diphosphatase: LPB04_11295.
IDP <=> ITP. ATP + IDP <=> ADP + ITP (R00722, EC 2.7.4.6). Catalysed by nucleoside-diphosphate kinase: ndk.
ITP => IMP. ITP + H2O <=> IMP + Diphosphate (R00720, EC 3.6.1.66). Catalysed by XTP/dITP diphosphohydrolase: rdgB.
ADP-ribose => D-Ribose 5-phosphate. ADP-ribose + H2O <=> AMP + D-Ribose 5-phosphate (R01054, EC 3.6.1.13, 3.6.1.-). Catalysed by ADP-ribose diphosphatase: LPB04_13350.
alpha-D-Ribose 1-phosphate <=> D-Ribose 5-phosphate (R01057, EC 5.4.2.2, 5.4.2.7). Catalysed by phosphoglucomutase: LPB04_10105; phosphopentomutase: LPB04_00825; phosphomannomutase / phosphoglucomutase: LPB04_09150.
XTP => Xanthosine 5'-phosphate. XTP + H2O <=> Xanthosine 5'-phosphate + Diphosphate (R02720, EC 3.6.1.66). Catalysed by XTP/dITP diphosphohydrolase: rdgB.
dIDP <=> dITP. ATP + dIDP <=> ADP + dITP (R03530, EC 2.7.4.6). Catalysed by nucleoside-diphosphate kinase: ndk.
dITP => 2'-Deoxyinosine 5'-phosphate. dITP + H2O <=> 2'-Deoxyinosine 5'-phosphate + Diphosphate (R03531, EC 3.6.1.66). Catalysed by XTP/dITP diphosphohydrolase: rdgB.
2',3'-Cyclic AMP => 3'-AMP. 2',3'-Cyclic AMP + H2O <=> 3'-AMP (R03537, EC 3.1.4.16). Catalysed by 2',3'-cyclic-nucleotide 2'-phosphodiesterase / 3'-nucleotidase: LPB04_19255.
3'-AMP => Adenosine. 3'-AMP + H2O <=> Adenosine + Orthophosphate (R01562, EC 3.1.3.6). Catalysed by 2',3'-cyclic-nucleotide 2'-phosphodiesterase / 3'-nucleotidase: LPB04_19255; 5'/3'-nucleotidase: surE.
2',3'-Cyclic GMP => Guanosine 3'-phosphate. 2',3'-Cyclic GMP + H2O <=> Guanosine 3'-phosphate (R05135, EC 3.1.4.16). Catalysed by 2',3'-cyclic-nucleotide 2'-phosphodiesterase / 3'-nucleotidase: LPB04_19255.
Guanosine 3'-phosphate => Guanosine. Guanosine 3'-phosphate + H2O <=> Guanosine + Orthophosphate (R02148, EC 3.1.3.6). Catalysed by 2',3'-cyclic-nucleotide 2'-phosphodiesterase / 3'-nucleotidase: LPB04_19255; 5'/3'-nucleotidase: surE.
Sulfate => Adenylyl sulfate. ATP + Sulfate <=> Diphosphate + Adenylyl sulfate (R00529, EC 2.7.7.4). Catalysed by sulfate adenylyltransferase subunit 1: LPB04_21960; sulfate adenylyltransferase subunit 2: cysD (LPB04_21955).

## Modules complete in this genome
De novo purine biosynthesis, PRPP + glutamine => IMP (M00048)
Adenine ribonucleotide biosynthesis, IMP => ADP,ATP (M00049)
Guanine ribonucleotide biosynthesis, IMP => GDP,GTP (M00050)
Deoxyribonucleotide biosynthesis, ADP/GDP/CDP/UDP => dATP/dGTP/dCTP/dUTP (M00053)
PRPP biosynthesis, ribose-5P => PRPP (M00005)
Guanine ribonucleotide degradation, GMP => Urate (M00959)
Adenine ribonucleotide degradation, AMP => Urate (M00958)
